MapMan bin: Carbohydrate metabolism > nucleotide sugar biosynthesis > UDP-N-acetylglucosamine synthesis > de novo biosynthesis > glucosamine 6-phosphate N-acetyltransferase
Species: Chondrus crispus
Database: MapMan bin assignment (Mercator4 X4, Ensembl Plants 39)
Identifier: 3.8.9.1.2
Parent bin: Carbohydrate metabolism > nucleotide sugar biosynthesis > UDP-N-acetylglucosamine synthesis > de novo biosynthesis

Genes assigned to this bin (1):
- CHC_T00003842001 (hypothetical protein)
